L-methionine biosynthesis via salvage pathway in Kangsaoukella pontilimi

Class: Amino-acid biosynthesis. Proteins placed by automatic annotation (unreviewed entries).

Sub-pathway: S-methyl-5-thio-alpha-D-ribose 1-phosphate from S-methyl-5'-thioadenosine (phosphorylase route)
Step 1 of 1: S-methyl-5'-thioadenosine phosphorylase (EC 2.4.2.28). Genes: mtnP (GQ651_16245, A0A7C9N2I6)
  S-methyl-5'-thioadenosine + phosphate = 5-(methylsulfanyl)-alpha-D-ribose 1-phosphate + adenine [RHEA:11852]

Sub-pathway: L-methionine from S-methyl-5-thio-alpha-D-ribose 1-phosphate
Step 1 of 6: S-methyl-5-thioribose-1-phosphate isomerase (EC 5.3.1.23). Genes: mtnA (GQ651_15300, A0A7C9MF18)
  5-(methylsulfanyl)-alpha-D-ribose 1-phosphate = 5-(methylsulfanyl)-D-ribulose 1-phosphate [RHEA:19989]
